L-threonine biosynthesis in Monoglobus pectinilyticus

Class: Amino-acid biosynthesis. Proteins placed by automatic annotation (unreviewed entries).

Sub-pathway: L-threonine from L-aspartate
Step 1 of 5: aspartate kinase (EC 2.7.2.4). Genes: B9O19_00778 (A0A2K9P135), B9O19_00947 (A0A2K9P397)
  L-aspartate + ATP = 4-phospho-L-aspartate + ADP [RHEA:23776]
Step 3 of 5: homoserine dehydrogenase (EC 1.1.1.3). Genes: B9O19_00949 (A0A2K9P1J8)
  L-homoserine + NADP(+) = L-aspartate 4-semialdehyde + NADPH + H(+) [RHEA:15761]
Step 4 of 5: homoserine kinase (EC 2.7.1.39). Genes: thrB (B9O19_00948, A0A2K9P2Q3)
  L-homoserine + ATP = O-phospho-L-homoserine + ADP + H(+) [RHEA:13985]
